N(7)-methylguanine-tRNA biosynthesis in Rhodococcus spongiicola

Class: tRNA modification. Proteins placed by automatic annotation (unreviewed entries).

Member: tRNA (guanine(46)-N(7))-methyltransferase (EC 2.1.1.33). Genes: trmB (EF834_15380, A0A438ASN4)
  guanosine(46) in tRNA + S-adenosyl-L-methionine = N(7)-methylguanosine(46) in tRNA + S-adenosyl-L-homocysteine [RHEA:42708]
